Pentose phosphate pathway in Hyphomonas polymorpha PS728

Class: Carbohydrate degradation. Proteins placed by automatic annotation (unreviewed entries).

Sub-pathway: D-ribose 5-phosphate from D-ribulose 5-phosphate (non-oxidative stage)
Step 1 of 1: ribose-5-phosphate isomerase (EC 5.3.1.6). Genes: rpiA (HPO_00860, A0A062VDD4)
  aldehydo-D-ribose 5-phosphate = D-ribulose 5-phosphate [RHEA:14657]

Sub-pathway: D-glyceraldehyde 3-phosphate and beta-D-fructose 6-phosphate from D-ribose 5-phosphate and D-xylulose 5-phosphate (non-oxidative stage)
Step 2 of 3: transaldolase (EC 2.2.1.2). Genes: tal (HPO_17505, A0A062VC73)
  D-sedoheptulose 7-phosphate + D-glyceraldehyde 3-phosphate = D-erythrose 4-phosphate + beta-D-fructose 6-phosphate [RHEA:17053]

Sub-pathway: D-ribulose 5-phosphate from D-glucose 6-phosphate (oxidative stage)
Step 1 of 3: glucose-6-phosphate dehydrogenase (NADP(+)) (EC 1.1.1.49); glucose-6-phosphate dehydrogenase [NAD(P)(+)] (EC 1.1.1.363). Genes: zwf (HPO_13902, A0A062VI93)
  D-glucose 6-phosphate + NADP(+) = 6-phospho-D-glucono-1,5-lactone + NADPH + H(+) [RHEA:15841]
Step 2 of 3: 6-phosphogluconolactonase (EC 3.1.1.31). Genes: pgl (HPO_13897, A0A062VGW1)
  6-phospho-D-glucono-1,5-lactone + H2O = 6-phospho-D-gluconate + H(+) [RHEA:12556]
